MapMan bin: Chromatin organisation > histone chaperone activities > HIRA histone chaperone complex
Species: Quercus lobata
Database: MapMan bin assignment (PLAZA 5.0)
Identifier: 12.2.3
Parent bin: Chromatin organisation > histone chaperone activities
Child terms with annotated genes: Chromatin organisation > histone chaperone activities > HIRA histone chaperone complex > component HIRA (1); Chromatin organisation > histone chaperone activities > HIRA histone chaperone complex > component CABIN1 (1)

Chromatin organisation > histone chaperone activities > HIRA histone chaperone complex > component HIRA (1):
QL01p012653

Chromatin organisation > histone chaperone activities > HIRA histone chaperone complex > component CABIN1 (1):
- LOC115970727 (Tetratricopeptide repeat (TPR)-like superfamily protein)
